TROP2 regulatory signaling
Gallus gallus pathway, WikiPathways WP5300
This pathway was inferred from Homo sapiens pathway WP5300.gpml (WP5300_r140090) with a 93.0% conversion rate.
Classified as: cancer pathway; stomach cancer; signaling pathway

Schematic representation of TROP2 mediated signaling mechanism in different types of cancers

How the pathway is wired (the order is not curated; it follows the arrows of the diagram):
1. CLDN1 {T202, Y204} -> CCND1 (transcription/translation) (dashed line; PMID 20858281)
2. CCND1 inhibits NUMB RNA (dashed line; PMID 27634768)
3. CCND1 -> (PSEN1, ADAM17) (transcription/translation) (dashed line; PMID 27634768)
4. CCND1 leads to Upregulated in Panc02, Hela,C33A TRAMP C2 & HEP2 cells and down-regulated in MTE-4-14 cells (dashed line)
5. NUMB RNA leads to In v-SRC PEC cells (dashed line; PMID 27634768)
6. (PSEN1, ADAM17) leads to PSEN2:ADAM17 complex (dashed line; PMID 27634768)
7. (PSEN1, ADAM17) leads to In LNCaP cells (dashed line; PMID 27634768)
8. PSEN2:ADAM17 complex cleaves TACSTD2 (PMID 27634768)
9. TACSTD2 binds MDK (PMID 30429055)
10. TACSTD2 binds IGF-I (this step inhibits (CLDN1 {Y187, T185}, CLDN1 {T202, Y204}); this step inhibits TACSTD2 {T308, S473}; PMID 30429055, 22419550)
11. TACSTD2 binds IGF2R (PMID 34335947)
12. MDK binds ACVRL1 {Y1604}
13. IGF-I binds IGF1R {Y1151, Y1136, Y1135, Y1150}
14. IGF1R {Y1151, Y1136, Y1135, Y1150} -> TACSTD2 {T308, S473} (transcription/translation) (dashed line; PMID 34335947)
15. TACSTD2 {T308, S473} leads to Proliferation and migration of HN6, SCC4,MG63, KM12SM MNNG/HOS, U2OS,MTE4-14 and PC-9/GR cells (dashed line; PMID 31638186, 29845216, 34335947)
16. ADAM10 cleaves TACSTD2 (PMID 33839455)
17. CLDN1 binds TACSTD2 (PMID 20651236)
18. CLDN7 binds TACSTD2 (PMID 31177095, 20651236)
19. CDH1 binds TACSTD2 (PMID 34320447)
20. FA leads to CE (dashed line)
21. TLN1 leads to TLN1 (dashed line; PMID 23536555)
22. ITGB1 binds GNB2L1 (PMID 22378065)
23. GNB2L1 leads to PTK2 {Y397} (dashed line; PMID 22378065)
24. PTK2 {Y397} leads to SRC {Y416} (dashed line; PMID 22378065)
25. SRC {Y416} leads to In PC3-2 cells (dashed line; PMID 22378065)
26. SRC {Y416} -> CCND1 (transcription/translation) (dashed line; PMID 27634768, 25779928)
27. TACSTD2 {S322} leads to TACSTD2 {T308, S473} (dashed line; PMID 23783522, 27022065)
28. TACSTD2 {S322} inhibits CLDN1 {Y705, S727} + In HeLa cells (dashed line; PMID 30429055, 22562244)
29. TACSTD2 {S322} inhibits STAT1 {Y701} (dashed line; PMID 22562244)
30. TACSTD2 {S322} -> IGF2 (transcription/translation) (dashed line; PMID 34335947)
31. TACSTD2 {S322} inhibits EGFR {Y1173} (dashed line; PMID 28345466)
32. TACSTD2 {S322} binds ITGB1:ITGA5:TLN1 complex (PMID 23536555, 26015409)
33. TACSTD2 {S322} inhibits ACVRL1 {Y1604} (dashed line; PMID 30429055)
34. TACSTD2 {S322} inhibits IGF1R {Y1151, Y1136, Y1135, Y1150} (dashed line; PMID 30429055)
35. TACSTD2 {S322} leads to Ca²⁺ (dashed line; PMID 32768481)
36. TACSTD2 {S322} binds CTNNB1 (PMID 30632714, 23070813)
37. TACSTD2 {S322} inhibits CTNNB1 + In H1299 and H23 cells (dashed line; PMID 22419550)
38. TACSTD2 {S322} leads to PIK3R1 {P} (dashed line; PMID 29845216)
39. TACSTD2 {S322} -> PIK3R1 {P} (transcription/translation) (dashed line; PMID 31638186)
40. TACSTD2 {S322} leads to JAK2 {Y1008, Y1007} (dashed line; PMID 30431125)
41. TACSTD2 {S322} inhibits RAC1 {GTP} (dashed line; PMID 23536555)
42. TACSTD2 {S322} -> TACSTD2 (transcription/translation) (dashed line; PMID 28423362)
43. TACSTD2 {S322} inhibits TACSTD2 (dashed line; PMID 28423362)
44. TACSTD2 {S322} leads to PTK2 {Y397} (dashed line; PMID 22378065)
45. TACSTD2 {S322} -> (MMP13, PECAM1) (transcription/translation) (dashed line; PMID 28345466)
46. TACSTD2 {S322} leads to PAK4 {S474} (dashed line; PMID 23536555)
47. TACSTD2 {S322} inhibits PTEN {S380} (dashed line; PMID 28423362)
48. TACSTD2 {S322} leads to (CLDN1 {Y187, T185}, CLDN1 {T202, Y204}) (dashed line; PMID 28709407, 28345466, 23070813, 22562244, 27022065)
49. TACSTD2 {S322} inhibits CLDN1 (dashed line; PMID 28345466)
50. TACSTD2 {S322} inhibits TACSTD2 {T308, S473} + In TROP2- overexpressing H1299,CL1-0 and H23 lung cancer cells (dashed line; PMID 30429055)
51. TACSTD2 {S322} -> (BCL2, BAX) (transcription/translation) (dashed line; PMID 28962108, 24086649)
52. TACSTD2 {S322} -> CLDN1 (transcription/translation) (dashed line; TROP2 over-expression leads to the increased proliferation in DU145 & LNCaP cells; PMID 31932422)
53. TACSTD2 {S322} -> NFKB1 (transcription/translation) (dashed line; PMID 22562244)
54. TACSTD2 {S322} leads to (CLDN1 {T183, Y185}, CLDN1 {Y185, T183}) (dashed line; PMID 28709407)
55. TACSTD2 {S322} -> CLDN1 (transcription/translation) (dashed line; PMID 23070813)
56. TACSTD2 {S322} inhibits (JUN {S133}, RB1 {S780}) (dashed line; PMID 22562244, 27022065)
57. TACSTD2 {S322} -> CDK4 (transcription/translation) (dashed line; PMID 24086649)
58. TACSTD2 {S322} -> (CCNE1, CDK2, CDKN1B) (transcription/translation) (dashed line; PMID 24086649)
59. TACSTD2 {S322} -> NOTCH1 (transcription/translation) (dashed line; PMID 31964857)
60. TACSTD2 {S322} -> CCND1 (transcription/translation) (dashed line; PMID 24086649, 23070813)
61. TACSTD2 {S322} -> JUN (transcription/translation) (dashed line; PMID 22378065)
62. TACSTD2 {S322} -> TACSTD2 (transcription/translation) (dashed line; PMID 20858281)
63. IGF2 leads to IGF1R {Y1151, Y1136, Y1135, Y1150} (dashed line; PMID 34335947)
64. EGFR {Y1173} leads to In A549 NSCLCs (dashed line; PMID 28345466)
65. Ca²⁺ -> NOTCH1 (transcription/translation) (dashed line; PMID 32768481)
66. NOTCH1 -> CDKN2B (transcription/translation) (dashed line; PMID 32768481)
67. CDKN2B leads to Cell cycle regulation (dashed line; PMID 32768481)
68. CTNNB1 leads to CTNNB1 (dashed line; PMID 30632714)
69. CTNNB1 -> (FN1, VIM, CDH1) (transcription/translation) (dashed line; PMID 30632714)
70. (FN1, VIM, CDH1) leads to Induces EMT in MGC803 cells (dashed line)
71. PIK3R1 {P} leads to TACSTD2 {T308, S473} (dashed line; PMID 29845216, 31638186, 28423362)
72. JAK2 {Y1008, Y1007} leads to CLDN1 {Y705, S727} (dashed line; PMID 30431125)
73. CLDN1 {Y705, S727} leads to In LN-229 and U87-MG cells (dashed line; PMID 30431125)
74. RAC1 {GTP} leads to Enhanced directional migration (dashed line; PMID 23536555)
75. TACSTD2 leads to In GBC-SD and SGC-996 cells (dashed line; PMID 28423362)
76. (MMP13, PECAM1) leads to In A549 NSCLCs (dashed line; PMID 28345466)
77. PAK4 {S474} leads to Enhanced directional migration (dashed line; PMID 23536555)
78. PTEN {S380} inhibits TACSTD2 {T308, S473} (dashed line; PMID 28423362)
79. PTEN {S380} leads to In GBC-SD and SGC-996 cells (dashed line; PMID 28423362)
80. (CLDN1 {Y187, T185}, CLDN1 {T202, Y204}) leads to TACSTD2 (dashed line; PMID 28709407)
81. TACSTD2 -> MMP2 (transcription/translation) (dashed line; PMID 28709407, 22378065)
82. MMP2 leads to In 8505C, K1 and FT-133 cells (dashed line; PMID 28709407)
83. CLDN1 leads to In HUVECs (dashed line; PMID 28345466)
84. (BCL2, BAX) leads to In A2780, Hela and C33A cells (dashed line)
85. CLDN1 leads to In LNCaP cells and xenografts leading to DNA condensation and decrease in histone methylation (dashed line; TROP2 over-expression leads to the increased proliferation in DU145 & LNCaP cells; PMID 31932422)
86. NFKB1 leads to In MTE-4-14 cells (dashed line; PMID 22562244, 27022065)
87. (CLDN1 {T183, Y185}, CLDN1 {Y185, T183}) leads to TACSTD2 (dashed line; PMID 28709407)
88. CLDN1 leads to In LNCaP & TRAMP C2 cells (dashed line)
89. CLDN1 leads to In LNCaP cells and xenografts leading to DNA condensation and decrease in histone methylation (dashed line)
90. CLDN1 leads to In LNCaP, PC-3, VCaP, DU-145 cells (dashed line; TROP2 over-expression leads to the increased proliferation in DU145 & LNCaP cells; PMID 31932422)
91. CLDN1 leads to In LNCaP and PC-3 cells (dashed line; TROP2 over-expression leads to the increased proliferation in DU145 & LNCaP cells; PMID 31932422)
92. (JUN {S133}, RB1 {S780}) leads to In MTE-4-14 cells (dashed line; PMID 22562244, 27022065)
93. CDK4 leads to In Hela and C33A cells (dashed line)
94. CLDN1 leads to Upregulated in VCaP cells & downregulated in LNCaP cells & 22Rv1 cells (dashed line; TROP2 over-expression leads to the increased proliferation in DU145 & LNCaP cells; PMID 31932422)
95. CLDN1 leads to In LNCaP cells and xenografts, PC-3, and VCaP cells (dashed line; TROP2 over-expression leads to the increased proliferation in DU145 & LNCaP cells; PMID 31932422)
96. NOTCH1 -> ABCC1 (transcription/translation) (dashed line; PMID 31964857)
97. ABCC1 leads to In BGC-823 and HGC27 cells (dashed line; PMID 31964857)
98. ABCC1 leads to Enhances GC cell tolerance to chemotherapy (dashed line; PMID 31964857)
99. JUN leads to In FT-133, FADU and MTE-4-14 cells (dashed line)
100. PRKCA is converted to TACSTD2 {S322} (PMID 31177095)
101. PRKCD is converted to In HCT116 cells (dashed line; PMID 31177095)
102. STAT1 {Y701} leads to In MTE-4-14 cells (dashed line; PMID 22562244)
103. CY leads to NU (dashed line)
104. CDKN1B leads to In Panc02, Hela and C33A cells (dashed line)
105. TROP2-ICD binds TROP2-ICD

Also drawn, without a connecting line: MMP13; PECAM1; CLDN1; CLDN1 {Y187, T185}; BAX; CLDN1 {T202, Y204}; BCL2; CLDN1 {T183, Y185}; CLDN1 {Y185, T183}; JUN {S133}; RB1 {S780}; CCNE1; CDK2; ADAM17; PSEN1; FN1; VIM; CDH1

Members (47): TACSTD2, CLDN1, CLDN7, ABCC1, NOTCH1, CDKN2B, PIK3R1, MMP2, PTEN, IGF-I, MDK, PRKCA, PRKCD, MMP13, PECAM1, EGFR, ACVRL1, IGF1R, RAC1, ITGB1, ITGA5, TLN1, JUN, STAT1, RB1, NFKB1, SRC, PTK2, ADAM10, CDH1, BCL2, CTNNB1, FN1, VIM, CCND1, CCNE1, CDK2, CDKN1B, JAK2, PSEN2, ADAM17, PSEN1, IGF2R, IGF2, GNB2L1, PAK4, NUMB

Compounds: Ca²⁺ (CHEBI:29108)

Diagram labels: TROP2 regulatory signaling network; Affinity:CLDN7>CLDN1; TROP2 prevents IGF1 & MDK binding to IGF1R & ALK, respectively, by competitive binding; In the leading edges of prostate cancer cells plated on FN; TROP2 -ICD; TROP2 dimer; Intracellular (TROP2-ICD)
Literature for components:
- TACSTD2: PMID 34638982
References:
- Cubas R et al. (2010) Trop2 expression contributes to tumor pathogenesis by activating the ERK MAPK pathway. Mol Cancer. PMID 20858281
- Trerotola M et al. (2013) Trop-2 promotes prostate cancer metastasis by modulating β(1) integrin functions. Cancer Res. PMID 23536555
- Guerra E et al. (2016) Trop-2 Induces Tumor Growth Through AKT and Determines Sensitivity to AKT Inhibitors. Clin Cancer Res. PMID 27022065
- Guo X et al. (2017) Tumor-associated calcium signal transducer 2 regulates neovascularization of non-small-cell lung cancer via activating ERK1/2 signaling pathway. Tumour Biol. PMID 28345466
- Kuai X et al. (2020) Trop2 Promotes Multidrug Resistance by Regulating Notch1 Signaling Pathway in Gastric Cancer Cells. Med Sci Monit. PMID 31964857
- Yang J et al. (2013) Trop2 regulates the proliferation and differentiation of murine compact-bone derived MSCs. Int J Oncol. PMID 23783522
- Tang G et al. (2019) TROP2 increases growth and metastasis of human oral squamous cell carcinoma through activation of the PI3K/Akt signaling pathway. Int J Mol Med. PMID 31638186
- Zhao W et al. (2018) Trop2 is a potential biomarker for the promotion of EMT in human breast cancer. Oncol Rep. PMID 29901160
- Sun X et al. (2021) Trop2 binding IGF2R induces gefitinib resistance in NSCLC by remodeling the tumor microenvironment. J Cancer. PMID 34335947
- Nakatsukasa M et al. (2010) Tumor-associated calcium signal transducer 2 is required for the proper subcellular localization of claudin 1 and 7: implications in the pathogenesis of gelatinous drop-like corneal dystrophy. Am J Pathol. PMID 20651236
- Sun H et al. (2021) TROP2 modulates the progression in papillary thyroid carcinoma. J Cancer. PMID 34659576
- Guan H et al. (2017) Trop2 enhances invasion of thyroid cancer by inducing MMP2 through ERK and JNK pathways. BMC Cancer. PMID 28709407
- Guerra E et al. (2013) The Trop-2 signalling network in cancer growth. Oncogene. PMID 22562244
- Mori Y et al. (2019) Trophoblast cell surface antigen 2 (Trop-2) phosphorylation by protein kinase C α/δ (PKCα/δ) enhances cell motility. J Biol Chem. PMID 31177095
- Guerra E et al. (2021) Trop-2 induces ADAM10-mediated cleavage of E-cadherin and drives EMT-less metastasis in colon cancer. Neoplasia. PMID 34320447
- Sawanyawisuth K et al. (2016) Suppression of trophoblast cell surface antigen 2 enhances proliferation and migration in liver fluke-associated cholangiocarcinoma. Ann Hepatol. PMID 26626643
- Liu X et al. (2014) Trop2 gene: a novel target for cervical cancer treatment. J Cancer Res Clin Oncol. PMID 24816726
- Sin STK et al. (2019) TROP-2 exhibits tumor suppressive functions in cervical cancer by dual inhibition of IGF-1R and ALK signaling. Gynecol Oncol. PMID 30429055
- Kamble PR et al. (2020) Proteolytic cleavage of Trop2 at Arg87 is mediated by matriptase and regulated by Val194. FEBS Lett. PMID 32761920
- Trerotola M et al. (2015) Trop-2 is up-regulated in invasive prostate cancer and displaces FAK from focal contacts. Oncotarget. PMID 26015409
- Liu T et al. (2013) Overexpression of TROP2 predicts poor prognosis of patients with cervical cancer and promotes the proliferation and invasion of cervical cancer cells by regulating ERK signaling pathway. PLoS One. PMID 24086649
- Gao XY et al. (2015) siRNA targeting of Trop2 suppresses the proliferation and invasion of lung adenocarcinoma H460 cells. Exp Ther Med. PMID 26622333
- Cardillo TM et al. (2011) Humanized anti-Trop-2 IgG-SN-38 conjugate for effective treatment of diverse epithelial cancers: preclinical studies in human cancer xenograft models and monkeys. Clin Cancer Res. PMID 21372224
- Wang XD et al. (2015) Trop2 inhibition suppresses the proliferation and invasion of laryngeal carcinoma cells via the extracellular signal-regulated kinase/mitogen-activated protein kinase pathway. Mol Med Rep. PMID 25779928
- McDougall AR et al. (2013) Trop2 regulates motility and lamellipodia formation in cultured fetal lung fibroblasts. Am J Physiol Lung Cell Mol Physiol. PMID 23893297
- Trerotola M et al. (2021) Trop-2 cleavage by ADAM10 is an activator switch for cancer growth and metastasis. Neoplasia. PMID 33839455
- Hsu EC et al. (2020) Trop2 is a driver of metastatic prostate cancer with neuroendocrine phenotype via PARP1. Proc Natl Acad Sci U S A. PMID 31932422
- Zimmers SM et al. (2018) TROP2 methylation and expression in tamoxifen-resistant breast cancer. Cancer Cell Int. PMID 30002602
- Zhao W et al. (2019) The role and molecular mechanism of Trop2 induced epithelial-mesenchymal transition through mediated β-catenin in gastric cancer. Cancer Med. PMID 30632714
- Li X et al. (2017) TROP2 promotes proliferation, migration and metastasis of gallbladder cancer cells by regulating PI3K/AKT pathway and inducing EMT. Oncotarget. PMID 28423362
- Sun X et al. (2020) Knockdown of Trop2 inhibits proliferation and migration and induces apoptosis of endometrial cancer cells via AKT/β-catenin pathway. Cell Biochem Funct. PMID 31967350
- Jia L et al. (2020) Trop2 inhibition of P16 expression and the cell cycle promotes intracellular calcium release in OSCC. Int J Biol Macromol. PMID 32768481
- Lin JC et al. (2012) TROP2 is epigenetically inactivated and modulates IGF-1R signalling in lung adenocarcinoma. EMBO Mol Med. PMID 22419550
- Stoyanova T et al. (2012) Regulated proteolysis of Trop2 drives epithelial hyperplasia and stem cell self-renewal via β-catenin signaling. Genes Dev. PMID 23070813
- Ju X et al. (2016) v-Src Oncogene Induces Trop2 Proteolytic Activation via Cyclin D1. Cancer Res. PMID 27634768
- Cardillo TM et al. (2015) Sacituzumab Govitecan (IMMU-132), an Anti-Trop-2/SN-38 Antibody-Drug Conjugate: Characterization and Efficacy in Pancreatic, Gastric, and Other Cancers. Bioconjug Chem. PMID 25915780
- Pavšič M (2021) Trop2 Forms a Stable Dimer with Significant Structural Differences within the Membrane-Distal Region as Compared to EpCAM. Int J Mol Sci. PMID 34638982
- Hou J et al. (2019) TROP2 promotes the proliferation and metastasis of glioblastoma cells by activating the JAK2/STAT3 signaling pathway. Oncol Rep. PMID 30431125
- Gu QZ et al. (2018) TROP2 promotes cell proliferation and migration in osteosarcoma through PI3K/AKT signaling. Mol Med Rep. PMID 29845216
- Wu B et al. (2017) Overexpression of TROP2 promotes proliferation and invasion of ovarian cancer cells. Exp Ther Med. PMID 28962108
- Trerotola M et al. (2012) Trop-2 inhibits prostate cancer cell adhesion to fibronectin through the β1 integrin-RACK1 axis. J Cell Physiol. PMID 22378065